Phosphatidylglycerol biosynthesis in Gaeumannomyces tritici R3-111a-1

Class: Phospholipid metabolism. Proteins placed by automatic annotation (unreviewed entries).

Sub-pathway: phosphatidylglycerol from CDP-diacylglycerol
Step 1 of 2: CDP-diacylglycerol--glycerol-3-phosphate 1-phosphatidyltransferase (EC 2.7.8.5). Genes: 20353083 (J3PGJ7)
  a CDP-1,2-diacyl-sn-glycerol + sn-glycerol 3-phosphate = a 1,2-diacyl-sn-glycero-3-phospho-(1'-sn-glycero-3'-phosphate) + CMP + H(+) [RHEA:12593]
